Pathway: Fatty acid degradation - Pseudomonas mosselii
KEGG pathway pmol00071
Organism: Pseudomonas mosselii (Prokaryotes > Bacteria > other Gammaproteobacteria > Pseudomonas)
Genes are placed on KEGG's reference pathway by orthology. The organism may not use every step.
Class: Metabolism > Lipid metabolism

## beta-Oxidation (module M00087, complete in this genome)
1) Palmitoyl-CoA => trans-Hexadec-2-enoyl-CoA. Palmitoyl-CoA + FAD <=> trans-Hexadec-2-enoyl-CoA + FADH2 (R01279, EC 1.3.8.7, 1.3.99.-). Catalysed by acyl-CoA dehydrogenase: CLJ08_20715, CLJ08_23195; acyl-CoA dehydrogenase: fadE (CLJ08_05005).
2) trans-Hexadec-2-enoyl-CoA <=> (S)-3-Hydroxyhexadecanoyl-CoA. (S)-3-Hydroxyhexadecanoyl-CoA <=> trans-Hexadec-2-enoyl-CoA + H2O (R04738, EC 4.2.1.17). Catalysed by enoyl-CoA hydratase: CLJ08_25480, CLJ08_03955; 3-hydroxyacyl-CoA dehydrogenase / enoyl-CoA hydratase / 3-hydroxybutyryl-CoA epimerase / enoyl-CoA isomerase: fadB (CLJ08_21640).
3) (S)-3-Hydroxyhexadecanoyl-CoA <=> 3-Oxopalmitoyl-CoA. (S)-3-Hydroxyhexadecanoyl-CoA + NAD+ <=> 3-Oxopalmitoyl-CoA + NADH + H+ (R04737, EC 1.1.1.35). Catalysed by 3-hydroxyacyl-CoA dehydrogenase / enoyl-CoA hydratase / 3-hydroxybutyryl-CoA epimerase / enoyl-CoA isomerase: fadB.
4) 3-Oxopalmitoyl-CoA <=> Tetradecanoyl-CoA + Acetyl-CoA. Tetradecanoyl-CoA + Acetyl-CoA <=> CoA + 3-Oxopalmitoyl-CoA (R03991, EC 2.3.1.16). Catalysed by acetyl-CoA acyltransferase: fadA (CLJ08_21645).
5) Tetradecanoyl-CoA => trans-Tetradec-2-enoyl-CoA. Tetradecanoyl-CoA + FAD <=> trans-Tetradec-2-enoyl-CoA + FADH2 (R03990, EC 1.3.8.7, 1.3.99.-). Catalysed by acyl-CoA dehydrogenase: CLJ08_20715, CLJ08_23195; acyl-CoA dehydrogenase: fadE.
6) trans-Tetradec-2-enoyl-CoA <=> (S)-3-Hydroxytetradecanoyl-CoA. (S)-3-Hydroxytetradecanoyl-CoA <=> trans-Tetradec-2-enoyl-CoA + H2O (R04740, EC 4.2.1.17). Catalysed by enoyl-CoA hydratase: CLJ08_25480, CLJ08_03955; 3-hydroxyacyl-CoA dehydrogenase / enoyl-CoA hydratase / 3-hydroxybutyryl-CoA epimerase / enoyl-CoA isomerase: fadB.
7) (S)-3-Hydroxytetradecanoyl-CoA <=> 3-Oxotetradecanoyl-CoA. (S)-3-Hydroxytetradecanoyl-CoA + NAD+ <=> 3-Oxotetradecanoyl-CoA + NADH (R04739, EC 1.1.1.35). Catalysed by 3-hydroxyacyl-CoA dehydrogenase / enoyl-CoA hydratase / 3-hydroxybutyryl-CoA epimerase / enoyl-CoA isomerase: fadB.
8) 3-Oxotetradecanoyl-CoA <=> Lauroyl-CoA + Acetyl-CoA. Lauroyl-CoA + Acetyl-CoA <=> CoA + 3-Oxotetradecanoyl-CoA (R03858, EC 2.3.1.16). Catalysed by acetyl-CoA acyltransferase: fadA.
9) Lauroyl-CoA => 2-trans-Dodecenoyl-CoA. Lauroyl-CoA + FAD <=> 2-trans-Dodecenoyl-CoA + FADH2 (R03857, EC 1.3.8.7, 1.3.99.-). Catalysed by acyl-CoA dehydrogenase: CLJ08_20715, CLJ08_23195; acyl-CoA dehydrogenase: fadE.
10) 2-trans-Dodecenoyl-CoA <=> (S)-3-Hydroxydodecanoyl-CoA. (S)-3-Hydroxydodecanoyl-CoA <=> 2-trans-Dodecenoyl-CoA + H2O (R04170, EC 4.2.1.17). Catalysed by enoyl-CoA hydratase: CLJ08_25480, CLJ08_03955; 3-hydroxyacyl-CoA dehydrogenase / enoyl-CoA hydratase / 3-hydroxybutyryl-CoA epimerase / enoyl-CoA isomerase: fadB.
11) (S)-3-Hydroxydodecanoyl-CoA <=> 3-Oxododecanoyl-CoA. (S)-3-Hydroxydodecanoyl-CoA + NAD+ <=> 3-Oxododecanoyl-CoA + NADH + H+ (R04741, EC 1.1.1.35). Catalysed by 3-hydroxyacyl-CoA dehydrogenase / enoyl-CoA hydratase / 3-hydroxybutyryl-CoA epimerase / enoyl-CoA isomerase: fadB.
12) 3-Oxododecanoyl-CoA <=> Decanoyl-CoA + Acetyl-CoA. Decanoyl-CoA + Acetyl-CoA <=> CoA + 3-Oxododecanoyl-CoA (R04742, EC 2.3.1.16). Catalysed by acetyl-CoA acyltransferase: fadA.
13) Decanoyl-CoA => trans-Dec-2-enoyl-CoA. Decanoyl-CoA + FAD <=> trans-Dec-2-enoyl-CoA + FADH2 (R04754, EC 1.3.8.7, 1.3.99.-). Catalysed by acyl-CoA dehydrogenase: CLJ08_20715, CLJ08_23195; acyl-CoA dehydrogenase: fadE.
14) trans-Dec-2-enoyl-CoA <=> (S)-Hydroxydecanoyl-CoA. (S)-Hydroxydecanoyl-CoA <=> trans-Dec-2-enoyl-CoA + H2O (R04744, EC 4.2.1.17). Catalysed by enoyl-CoA hydratase: CLJ08_25480, CLJ08_03955; 3-hydroxyacyl-CoA dehydrogenase / enoyl-CoA hydratase / 3-hydroxybutyryl-CoA epimerase / enoyl-CoA isomerase: fadB.
15) (S)-Hydroxydecanoyl-CoA <=> 3-Oxodecanoyl-CoA. Reaction R04743. No gene is listed for this step.
16) 3-Oxodecanoyl-CoA <=> Octanoyl-CoA + Acetyl-CoA. Octanoyl-CoA + Acetyl-CoA <=> CoA + 3-Oxodecanoyl-CoA (R03778, EC 2.3.1.16). Catalysed by acetyl-CoA acyltransferase: fadA.
17) Octanoyl-CoA => trans-Oct-2-enoyl-CoA. Octanoyl-CoA + FAD <=> trans-Oct-2-enoyl-CoA + FADH2 (R03777, EC 1.3.8.7, 1.3.99.-). Catalysed by acyl-CoA dehydrogenase: CLJ08_20715, CLJ08_23195; acyl-CoA dehydrogenase: fadE.
18) trans-Oct-2-enoyl-CoA <=> (S)-3-Hydroxyoctanoyl-CoA. (S)-3-Hydroxyoctanoyl-CoA <=> trans-Oct-2-enoyl-CoA + H2O (R04746, EC 4.2.1.17). Catalysed by enoyl-CoA hydratase: CLJ08_25480, CLJ08_03955; 3-hydroxyacyl-CoA dehydrogenase / enoyl-CoA hydratase / 3-hydroxybutyryl-CoA epimerase / enoyl-CoA isomerase: fadB.
19) (S)-3-Hydroxyoctanoyl-CoA <=> 3-Oxooctanoyl-CoA. (S)-3-Hydroxyoctanoyl-CoA + NAD+ <=> 3-Oxooctanoyl-CoA + NADH + H+ (R04745, EC 1.1.1.35). Catalysed by 3-hydroxyacyl-CoA dehydrogenase / enoyl-CoA hydratase / 3-hydroxybutyryl-CoA epimerase / enoyl-CoA isomerase: fadB.
20) 3-Oxooctanoyl-CoA <=> Hexanoyl-CoA + Acetyl-CoA. Hexanoyl-CoA + Acetyl-CoA <=> CoA + 3-Oxooctanoyl-CoA (R04747, EC 2.3.1.16). Catalysed by acetyl-CoA acyltransferase: fadA.
21) Hexanoyl-CoA => trans-Hex-2-enoyl-CoA. Hexanoyl-CoA + FAD <=> trans-Hex-2-enoyl-CoA + FADH2 (R04751, EC 1.3.8.1, 1.3.8.7, 1.3.99.-). Catalysed by butyryl-CoA dehydrogenase: CLJ08_03960; acyl-CoA dehydrogenase: CLJ08_20715, CLJ08_23195; acyl-CoA dehydrogenase: fadE.
22) trans-Hex-2-enoyl-CoA <=> (S)-Hydroxyhexanoyl-CoA. (S)-Hydroxyhexanoyl-CoA <=> trans-Hex-2-enoyl-CoA + H2O (R04749, EC 4.2.1.17). Catalysed by enoyl-CoA hydratase: CLJ08_25480, CLJ08_03955; 3-hydroxyacyl-CoA dehydrogenase / enoyl-CoA hydratase / 3-hydroxybutyryl-CoA epimerase / enoyl-CoA isomerase: fadB.
23) (S)-Hydroxyhexanoyl-CoA <=> 3-Oxohexanoyl-CoA. (S)-Hydroxyhexanoyl-CoA + NAD+ <=> 3-Oxohexanoyl-CoA + NADH + H+ (R04748, EC 1.1.1.35). Catalysed by 3-hydroxyacyl-CoA dehydrogenase / enoyl-CoA hydratase / 3-hydroxybutyryl-CoA epimerase / enoyl-CoA isomerase: fadB.
24) 3-Oxohexanoyl-CoA <=> Butanoyl-CoA + Acetyl-CoA. Acetyl-CoA + Butanoyl-CoA <=> CoA + 3-Oxohexanoyl-CoA (R01177, EC 2.3.1.16, 2.3.1.9). Catalysed by acetyl-CoA C-acetyltransferase: CLJ08_16655, CLJ08_17060, CLJ08_23825, CLJ08_24320, CLJ08_03965; acetyl-CoA acyltransferase: fadA.
25) Butanoyl-CoA => Crotonoyl-CoA. Butanoyl-CoA + FAD <=> FADH2 + Crotonoyl-CoA (R01175, EC 1.3.8.1, 1.3.8.7, 1.3.99.-). Catalysed by butyryl-CoA dehydrogenase: CLJ08_03960; acyl-CoA dehydrogenase: CLJ08_20715, CLJ08_23195; acyl-CoA dehydrogenase: fadE.
26) Crotonoyl-CoA <=> (S)-3-Hydroxybutanoyl-CoA. (S)-3-Hydroxybutanoyl-CoA <=> Crotonoyl-CoA + H2O (R03026, EC 4.2.1.17). Catalysed by enoyl-CoA hydratase: CLJ08_25480, CLJ08_03955; 3-hydroxyacyl-CoA dehydrogenase / enoyl-CoA hydratase / 3-hydroxybutyryl-CoA epimerase / enoyl-CoA isomerase: fadB.
27) (S)-3-Hydroxybutanoyl-CoA <=> Acetoacetyl-CoA. (S)-3-Hydroxybutanoyl-CoA + NAD+ <=> Acetoacetyl-CoA + NADH + H+ (R01975, EC 1.1.1.35). Catalysed by 3-hydroxyacyl-CoA dehydrogenase / enoyl-CoA hydratase / 3-hydroxybutyryl-CoA epimerase / enoyl-CoA isomerase: fadB.
28) Acetoacetyl-CoA <=> Acetyl-CoA. 2 Acetyl-CoA <=> CoA + Acetoacetyl-CoA (R00238, EC 2.3.1.16, 2.3.1.9). Catalysed by acetyl-CoA C-acetyltransferase: CLJ08_16655, CLJ08_17060, CLJ08_23825, CLJ08_24320, CLJ08_03965; acetyl-CoA acyltransferase: fadA.

## Further reactions
* Hexadecanoic acid <=> Palmitoyl-CoA. ATP + Hexadecanoic acid + CoA <=> AMP + Palmitoyl-CoA + Diphosphate (R01280, EC 6.2.1.3). Catalysed by long-chain-fatty-acid---CoA ligase: CLJ08_19670, CLJ08_19675.
* (S)-3-Hydroxybutanoyl-CoA <=> (R)-3-Hydroxybutanoyl-CoA (R03276, EC 5.1.2.3). Catalysed by 3-hydroxyacyl-CoA dehydrogenase / enoyl-CoA hydratase / 3-hydroxybutyryl-CoA epimerase / enoyl-CoA isomerase: fadB.
* Glutaryl-CoA => Crotonoyl-CoA. Glutaryl-CoA + FAD <=> FADH2 + Crotonoyl-CoA + CO2 (R02487, EC 1.3.8.6). Catalysed by glutaryl-CoA dehydrogenase: CLJ08_13655.
* cis,cis-3,6-Dodecadienoyl-CoA <=> trans,cis-Lauro-2,6-dienoyl-CoA (R04756, EC 5.3.3.8). Catalysed by 3-hydroxyacyl-CoA dehydrogenase / enoyl-CoA hydratase / 3-hydroxybutyryl-CoA epimerase / enoyl-CoA isomerase: fadB.
* Primary alcohol <=> Aldehyde. Primary alcohol + NAD+ <=> Aldehyde + NADH + H+ (R00623, EC 1.1.1.1). Catalysed by S-(hydroxymethyl)glutathione dehydrogenase / alcohol dehydrogenase: CLJ08_18820; alcohol dehydrogenase: CLJ08_00720.
* Oxidized rubredoxin => Reduced rubredoxin. 2 Reduced rubredoxin + NAD+ + H+ <=> 2 Oxidized rubredoxin + NADH (R02000, EC 1.18.1.1). Catalysed by rubredoxin---NAD+ reductase: CLJ08_13370.

## Compounds on the reference map, across all species
CoA; Acetyl-CoA; Aldehyde; Butanoyl-CoA; Palmitoyl-CoA; Fatty acid; Primary alcohol; Acyl-carrier protein; Hexadecanoic acid; Acetoacetyl-CoA; Reduced rubredoxin; Oxidized rubredoxin; Glutarate; Hexadecanal; Glutaryl-CoA; Long-chain fatty acid; 1-Hexadecanol; Crotonoyl-CoA; (S)-3-Hydroxybutanoyl-CoA; Alkane; Lauroyl-CoA; Octanoyl-CoA; Tetradecanoyl-CoA; L-Palmitoylcarnitine; 2-trans-Dodecenoyl-CoA; omega-Hydroxy fatty acid; (R)-3-Hydroxybutanoyl-CoA; alpha-Hydroxy fatty acid; (S)-3-Hydroxyhexadecanoyl-CoA; 3-Oxopalmitoyl-CoA; (S)-3-Hydroxytetradecanoyl-CoA; 3-Oxotetradecanoyl-CoA; (S)-3-Hydroxydodecanoyl-CoA; 3-Oxododecanoyl-CoA; (S)-Hydroxydecanoyl-CoA; 3-Oxodecanoyl-CoA; (S)-3-Hydroxyoctanoyl-CoA; 3-Oxooctanoyl-CoA; (S)-Hydroxyhexanoyl-CoA; 3-Oxohexanoyl-CoA; Hexanoyl-CoA; trans-Hex-2-enoyl-CoA; trans-Hexadec-2-enoyl-CoA; trans-Tetradec-2-enoyl-CoA; Decanoyl-CoA; trans-Dec-2-enoyl-CoA; trans-Oct-2-enoyl-CoA; trans,cis-Lauro-2,6-dienoyl-CoA; cis,cis-3,6-Dodecadienoyl-CoA; Long-chain acyl-[acyl-carrier protein]

## Modules complete in this genome
* beta-Oxidation, acyl-CoA synthesis (M00086)
* beta-Oxidation (M00087)

## Related pathways
* Citrate cycle (TCA cycle); Fatty acid biosynthesis; Glycerolipid metabolism; Glyoxylate and dicarboxylate metabolism; Butanoate metabolism
